Galactose metabolism in Jeotgalibacillus campisalis

Class: Carbohydrate metabolism. Proteins placed by automatic annotation (unreviewed entries).

Member: galactokinase (EC 2.7.1.6). Genes: galK (KR50_37170, A0A0C2RNF2)
  alpha-D-galactose + ATP = alpha-D-galactose 1-phosphate + ADP + H(+) [RHEA:13553]
Member: UDP-glucose--hexose-1-phosphate uridylyltransferase (EC 2.7.7.12). Genes: galT (KR50_37140, A0A0C2VFK0)
  alpha-D-galactose 1-phosphate + UDP-alpha-D-glucose = alpha-D-glucose 1-phosphate + UDP-alpha-D-galactose [RHEA:13989]
Member: UDP-glucose 4-epimerase (EC 5.1.3.2). Genes: KR50_03180 (A0A0C2SGC8), KR50_37150 (A0A0C2V2N3)
  UDP-alpha-D-glucose = UDP-alpha-D-galactose [RHEA:22168]
